Biotin metabolism - Mycolicibacillus parakoreensis
KEGG pathway mpak00780
Organism: Mycolicibacillus parakoreensis (Prokaryotes > Bacteria > Actinomycetota > Mycolicibacillus)
Projected from a reference pathway through KEGG orthologs, so not all of it need apply to this organism.
Only part of this genome's gene assignments is listed here.
Class: Metabolism > Metabolism of cofactors and vitamins

Biotin biosynthesis, pimeloyl-ACP/CoA => biotin (module M00123, complete in this genome):
Step 1: Pimeloyl-[acyl-carrier protein] => 8-Amino-7-oxononanoate. Pimeloyl-[acyl-carrier protein] + L-Alanine <=> 8-Amino-7-oxononanoate + Acyl-carrier protein + CO2 (R10124, EC 2.3.1.47). Catalysed by 8-amino-7-oxononanoate synthase: MIU77_09200.
Step 2: New starting compound: Pimeloyl-CoA => 8-Amino-7-oxononanoate. Pimeloyl-CoA + L-Alanine <=> 8-Amino-7-oxononanoate + CoA + CO2 (R03210, EC 2.3.1.47). Catalysed by 8-amino-7-oxononanoate synthase: MIU77_09200.
Step 3: 8-Amino-7-oxononanoate => 7,8-Diaminononanoate. Reaction R03231.
Step 4: 7,8-Diaminononanoate => Dethiobiotin. ATP + 7,8-Diaminononanoate + CO2 <=> ADP + Orthophosphate + Dethiobiotin (R03182, EC 6.3.3.3). Catalysed by dethiobiotin synthetase: bioD (MIU77_09195).
Step 5: Dethiobiotin => Biotin. Dethiobiotin + Sulfur donor + 2 S-Adenosyl-L-methionine + 2 e- + 2 H+ <=> Biotin + 2 L-Methionine + 2 5'-Deoxyadenosine (R01078, EC 2.8.1.6). Catalysed by biotin synthase: bioB (MIU77_09180).

Further reactions:
  3-Ketoglutaryl-[acp] methyl ester => 3-Hydroxyglutaryl-[acp] methyl ester. 3-Ketoglutaryl-[acp] methyl ester + NADPH + H+ <=> 3-Hydroxyglutaryl-[acp] methyl ester + NADP+ (R10116, EC 1.1.1.100). Catalysed by 3-oxoacyl-[acyl-carrier protein] reductase: MIU77_02810, MIU77_17650, MIU77_18270.
  3-Ketopimeloyl-[acp] methyl ester => 3-Hydroxypimeloyl-[acp] methyl ester. 3-Ketopimeloyl-[acp] methyl ester + NADPH + H+ <=> 3-Hydroxypimeloyl-[acp] methyl ester + NADP+ (R10120, EC 1.1.1.100). Catalysed by 3-oxoacyl-[acyl-carrier protein] reductase: MIU77_02810, MIU77_17650, MIU77_18270.
  8-Amino-7-(carboxyamino)nonanoate => Dethiobiotin. 8-Amino-7-(carboxyamino)nonanoate + ATP <=> Dethiobiotin + ADP + Orthophosphate (R12934, EC 6.3.3.3). Catalysed by dethiobiotin synthetase: bioD.
  Biotin => Biotinyl-5'-AMP. ATP + Biotin <=> Diphosphate + Biotinyl-5'-AMP (R01074, EC 6.3.4.15). Catalysed by BirA family transcriptional regulator, biotin operon repressor / biotin---[acetyl-CoA-carboxylase] ligase: MIU77_14115.
  Biotinyl-5'-AMP => Holo-[carboxylase]. Biotinyl-5'-AMP + Apo-[carboxylase] <=> AMP + Holo-[carboxylase] (R05145, EC 6.3.4.15). Catalysed by BirA family transcriptional regulator, biotin operon repressor / biotin---[acetyl-CoA-carboxylase] ligase: MIU77_14115.

Modules complete in this genome:
  Biotin biosynthesis, pimeloyl-ACP/CoA => biotin (M00123)
